D-Amino acid metabolism - Francisella marina
KEGG pathway fmi00470
Organism: Francisella marina (Prokaryotes > Bacteria > other Gammaproteobacteria > Francisella)
Derived from the reference map by orthology, which does not show that the pathway is active here.
Class: Metabolism > Metabolism of other amino acids

[Reactions]
  L-Alanine <=> D-Alanine (R00401, EC 5.1.1.1). Catalysed by alanine racemase: alr (F0R74_00005), alr (F0R74_01920).
  D-Alanine => D-Alanyl-D-alanine. ATP + 2 D-Alanine <=> ADP + Orthophosphate + D-Alanyl-D-alanine (R01150, EC 6.3.2.4). Catalysed by D-alanine-D-alanine ligase: F0R74_09215.
  D-Glutamine => D-Glutamate. D-Glutamine + H2O <=> D-Glutamate + Ammonia (R01579, EC 3.5.1.2). Catalysed by glutaminase: glsA (F0R74_09270).
  D-Glutamate => UDP-N-acetylmuramoyl-L-alanyl-D-glutamate. ATP + UDP-N-acetylmuramoyl-L-alanine + D-Glutamate <=> ADP + Orthophosphate + UDP-N-acetylmuramoyl-L-alanyl-D-glutamate (R02783, EC 6.3.2.9). Catalysed by UDP-N-acetylmuramoylalanine--D-glutamate ligase: murD (F0R74_01115).
  N-Acetyl-D-glutamate <=> N-Acetyl-L-glutamate (R13097, EC 5.1.1.25). Catalysed by L-Ala-D/L-Glu epimerase / N-acetyl-D-glutamate racemase: F0R74_02735.
  L-Glutamate <=> D-Glutamate (R00260, EC 5.1.1.3). Catalysed by glutamate racemase: F0R74_04575.
  meso-2,6-Diaminoheptanedioate => L-Lysine. meso-2,6-Diaminoheptanedioate <=> L-Lysine + CO2 (R00451, EC 4.1.1.20). Catalysed by diaminopimelate decarboxylase: lysA (F0R74_06560), F0R74_08100.
